Phenylacetate degradation in Chryseobacterium fistulae

Class: Aromatic compound metabolism. Proteins placed by automatic annotation (unreviewed entries).

Member: phenylacetate--CoA ligase (EC 6.2.1.30). Genes: CHRY9393_01893 (A0A6N4XUX5)
  2-phenylacetate + ATP + CoA = phenylacetyl-CoA + AMP + diphosphate [RHEA:20956]
